EMBL GEMs Conexibacter woesei DSM 14684: Methionine Metabolism
Organism: Conexibacter woesei DSM 14684
20 reactions and 17 genes.
The model file names no subsystems; reactions are grouped by the subsystem or pathway that their identifiers have in BiGG, VMH, KEGG or MetaCyc, so a group may be only a fragment of its pathway.

reaction | equation | compartment | EC | gene rule | PMID
Homoserine O trans acetylase | Acetyl-CoA + L-Homoserine <-> Coenzyme A + O Acetyl L homoserine | cytosol | 2.3.1.31 | WP_012932197.1 or (WP_012932198.1 and WP_012932199.1) | -
O acetylhomoserine  thiol  lyase | Hydrogen sulfide + O Acetyl L homoserine -> Acetate + H+ + L-Homocysteine | cytosol | 2.5.1.49 | WP_012932197.1 or WP_012932507.1 | -
Adenosylhomocysteinase | S-Adenosyl-L-homocysteine + H2O <-> Adenosine + L-Homocysteine | cytosol | 3.3.1.1 | WP_012936073.1 or WP_012936074.1 | -
Cystathionine beta synthase | L-Homocysteine + L-Serine -> L-Cystathionine + H2O | cytosol | 4.2.1.22 | WP_012932394.1 | -
Cystathionine g lyase | L-Cystathionine + H2O -> 2-Oxobutanoate + L-Cysteine + Ammonium | cytosol | 4.4.1.1 | WP_012933162.1 | -
O-succinylhomoserine lyase (L-cysteine) | L-Cysteine + O-Succinyl-L-homoserine -> L-Cystathionine + H+ + Succinate | cytosol | 2.5.1.48 | WP_012932507.1 or WP_012933162.1 | -
Cystathionine b-lyase | L-Cystathionine + H2O -> L-Homocysteine + Ammonium + Pyruvate | cytosol | 4.4.1.8 | WP_012933162.1 | -
Homocysteine S-methyltransferase | S-Adenosyl-L-methionine + L-Homocysteine -> S-Adenosyl-L-homocysteine + H+ + L-Methionine | cytosol | 2.1.1.10 | WP_012935848.1 | -
Cytosine 5 methyltransferase | S-Adenosyl-L-methionine + Cytosine <-> S-Adenosyl-L-homocysteine + H+ + 5-Methylcytosine | cytosol | 2.1.1.37 | - | -
Methionine adenosyltransferase | ATP + H2O + L-Methionine -> S-Adenosyl-L-methionine + Phosphate + Diphosphate | cytosol | 2.5.1.6 | WP_012935197.1 or WP_012935822.1 | -
Methionine g lyase | H2O + L-Methionine -> 2-Oxobutanoate + Ammonium + Methanethiol | cytosol | 4.4.1.11 | WP_012933162.1 | -
Methionine oxidation (spontaneous) | Hydrogen peroxide + L-Methionine -> H2O + L-Methionine Sulfoxide | cytosol | - | none (spontaneous) | -
L-methionine-S-oxide reductase | L-Methionine Sulfoxide + Reduced thioredoxin -> H2O + L-Methionine + Oxidized thioredoxin | cytosol | 1.8.4.14 | (WP_012932140.1 and WP_012936202.1) or (WP_012936202.1 and WP_012937291.1) | -
Methionine oxidation 2 (spontaneous) | Hydrogen peroxide + L-Methionine -> H2O + L-methionine-R-sulfoxide | cytosol | - | none (spontaneous) | -
L-methionine-R-sulfoxide reductase | L-methionine-R-sulfoxide + Reduced thioredoxin -> H2O + L-Methionine + Oxidized thioredoxin | cytosol | 1.8.4.14 | WP_012936887.1 | -
Methionine synthase | 5-Methyltetrahydrofolate + L-Homocysteine -> H+ + L-Methionine + 5,6,7,8-Tetrahydrofolate | cytosol | 2.1.1.13 | WP_012933096.1 or WP_012933199.1 | -
METS | 5-Methyltetrahydrofolate + L-Homocysteine -> L-Methionine + 5,6,7,8-Tetrahydrofolate | cytosol | 2.1.1.13 | WP_012933199.1 | -
Homoserine O-succinyltransferase | L-Homoserine + Succinyl-CoA -> Coenzyme A + O-Succinyl-L-homoserine | cytosol | 2.3.1.46 | - | -
O-succinylhomoserine lyase (H2S) | Hydrogen sulfide + O-Succinyl-L-homoserine -> H+ + L-Homocysteine + Succinate | cytosol | 2.5.1.48 | WP_012932197.1 or WP_012933162.1 | -
O succinylhomoserine lyase  elimination   reversible | H2O + O-Succinyl-L-homoserine -> 2-Oxobutanoate + H+ + Ammonium + Succinate | cytosol | 4.2.99.9 | WP_012933162.1 | -